MapMan bin: RNA processing > RNA modification > tRNA methylation > tRNA guanosine-methyltransferase (TRM3)
Species: Cucumis sativus L.
Database: MapMan bin assignment (PLAZA 5.0)
Identifier: 16.5.7.8
Parent bin: RNA processing > RNA modification > tRNA methylation

Genes assigned to this bin (1):
- CsaV3_3G002270
